# Slc6a17
Organism: Mus musculus (translated from human by orthology)
Evidence: text mining, prediction, high-throughput screens or automatic expansion of pathway diagrams; not curated as such by hand
Identifier: A0A0R4J087

Text-mined or predicted regulation:
1. Transcription factors without a cited paper, each regulates transcription of Slc6a17: Bach1 [ReMap, DoRothEA confidence D]; Cebpa, Ctcf, E2f1, Egr1, Foxa1, Gata3, Hnf4a, Mitf, Stat1, Tfap2c [PAZAR, DoRothEA confidence D]; Esr1 [HOCOMOCO, JASPAR, PAZAR, DoRothEA confidence C]